# Protein modification > ADP-ribosylation

Organism: Lupinus albus
Source: MapMan bin assignment (PLAZA 5.0)

Protein modification > ADP-ribosylation > protein ADP-ribosyltransferase (PARP) (3):
- Lalb_Chr01g0019731
- Lalb_Chr06g0166511
- Lalb_Chr19g0136561

Protein modification > ADP-ribosylation > poly(ADP-ribose) glycohydrolase (PARG) (1):
Lalb_Chr09g0320201

Identifier: 18.5
Parent bin: Protein modification
Child terms with annotated genes: Protein modification > ADP-ribosylation > protein ADP-ribosyltransferase (PARP) (3); Protein modification > ADP-ribosylation > poly(ADP-ribose) glycohydrolase (PARG) (1)
